# Galactose metabolism - Thermus oshimai
KEGG pathway tos00052
Organism: Thermus oshimai (Prokaryotes > Bacteria > Deinococcota > Thermus)
Derived from the reference map by orthology, which does not show that the pathway is active here.
Class: Metabolism > Carbohydrate metabolism

UDP-Gal biosynthesis, Gal => UDP-Gal (module M00554, complete in this genome):
1) alpha-D-Galactose => alpha-D-Galactose 1-phosphate. ATP + alpha-D-Galactose <=> ADP + alpha-D-Galactose 1-phosphate (R01092, EC 2.7.1.6). Catalysed by galactokinase: Theos_1374.
2) alpha-D-Galactose 1-phosphate <=> UDP-alpha-D-galactose. UDP-glucose + alpha-D-Galactose 1-phosphate <=> D-Glucose 1-phosphate + UDP-alpha-D-galactose (R00955, EC 2.7.7.12). Catalysed by UDPglucose--hexose-1-phosphate uridylyltransferase: Theos_0839.

UDP-Galf biosynthesis, UDP-Glc => UDP-Galf (module M01004, complete in this genome):
1) UDP-glucose <=> UDP-alpha-D-galactose (R00291, EC 5.1.3.2). Catalysed by UDP-glucose 4-epimerase: Theos_1381.
2) UDP-alpha-D-galactose <=> UDP-alpha-D-galactofuranose (R00505, EC 5.4.99.9). Catalysed by UDP-galactopyranose mutase: Theos_0468, Theos_1546.

Further reactions:
- D-Tagatose 6-phosphate <=> D-Tagatose 1,6-bisphosphate. D-Tagatose 6-phosphate + ATP <=> D-Tagatose 1,6-bisphosphate + ADP (R03236, EC 2.7.1.11). Catalysed by 6-phosphofructokinase 1: Theos_2195.
- D-Tagatose 6-phosphate <=> D-Tagatose 1,6-bisphosphate. CTP + D-Tagatose 6-phosphate <=> CDP + D-Tagatose 1,6-bisphosphate (R03237, EC 2.7.1.11). Catalysed by 6-phosphofructokinase 1: Theos_2195.
- D-Tagatose 6-phosphate <=> D-Tagatose 1,6-bisphosphate. UTP + D-Tagatose 6-phosphate <=> UDP + D-Tagatose 1,6-bisphosphate (R03238, EC 2.7.1.11). Catalysed by 6-phosphofructokinase 1: Theos_2195.
- D-Tagatose 6-phosphate <=> D-Tagatose 1,6-bisphosphate. ITP + D-Tagatose 6-phosphate <=> IDP + D-Tagatose 1,6-bisphosphate (R03239, EC 2.7.1.11). Catalysed by 6-phosphofructokinase 1: Theos_2195.
- alpha-D-Glucose <=> alpha-D-Glucose 6-phosphate. ATP + alpha-D-Glucose <=> ADP + alpha-D-Glucose 6-phosphate (R01786, EC 2.7.1.2). Catalysed by glucokinase: Theos_0143.
- Sucrose => D-Glucose + D-Fructose. Sucrose + H2O <=> D-Fructose + D-Glucose (R00801, EC 3.2.1.20). Catalysed by alpha-glucosidase: Theos_0320, Theos_1826.
- D-Glucose 1-phosphate <=> alpha-D-Glucose 6-phosphate (R00959, EC 5.4.2.2). Catalysed by phosphoglucomutase: Theos_2164.

Modules complete in this genome:
- UDP-Gal biosynthesis, Gal => UDP-Gal (M00554)
- UDP-Galf biosynthesis, UDP-Glc => UDP-Galf (M01004)
